Pathway: D-Amino acid metabolism - Burkholderia arboris
KEGG pathway bari00470
Organism: Burkholderia arboris (Prokaryotes > Bacteria > Betaproteobacteria > Burkholderia)
Derived from the reference map by orthology, which does not show that the pathway is active here.
Class: Metabolism > Metabolism of other amino acids

Hydroxyproline degradation, trans-4-hydroxy-L-proline => 2-oxoglutarate (module M00948, complete in this genome)
Step 1: Hydroxyproline <=> cis-4-Hydroxy-D-proline (R03296, EC 5.1.1.8). Catalysed by 4-hydroxyproline epimerase: NLX30_32310.
Step 2: cis-4-Hydroxy-D-proline => 1-Pyrroline-4-hydroxy-2-carboxylate. cis-4-Hydroxy-D-proline + Acceptor <=> 1-Pyrroline-4-hydroxy-2-carboxylate + Reduced acceptor (R11428, EC 1.5.99.-). Catalysed by D-hydroxyproline dehydrogenase subunit beta: NLX30_32305; D-hydroxyproline dehydrogenase subunit alpha: NLX30_32295; D-hydroxyproline dehydrogenase subunit gamma: NLX30_32300, NLX30_35595.
Step 3: 1-Pyrroline-4-hydroxy-2-carboxylate => 2,5-Dioxopentanoate. 1-Pyrroline-4-hydroxy-2-carboxylate + H2O <=> 2,5-Dioxopentanoate + Ammonia (R02280, EC 3.5.4.22). Catalysed by 1-pyrroline-4-hydroxy-2-carboxylate deaminase: NLX30_32315.
Step 4: 2,5-Dioxopentanoate => 2-Oxoglutarate. 2,5-Dioxopentanoate + NADP+ + H2O <=> 2-Oxoglutarate + NADPH + H+ (R00264, EC 1.2.1.26). Catalysed by 2,5-dioxopentanoate dehydrogenase: NLX30_24520, NLX30_32325.

Further reactions
* D-Ornithine <=> 5-Amino-2-oxopentanoic acid. D-Ornithine + 2-Oxo acid <=> 5-Amino-2-oxopentanoic acid + D-Amino acid (R02459, EC 2.6.1.21). Catalysed by D-alanine transaminase: NLX30_16675.
* D-Arginine <=> 5-Guanidino-2-oxopentanoate. D-Arginine + 2-Oxo acid <=> 5-Guanidino-2-oxopentanoate + D-Amino acid (R02924, EC 2.6.1.21). Catalysed by D-alanine transaminase: NLX30_16675.
* L-Arginine <=> D-Arginine (R00567, EC 5.1.1.10). Catalysed by amino-acid racemase: NLX30_12520.
* L-Alanine <=> D-Alanine (R00401, EC 5.1.1.1). Catalysed by alanine racemase: alr (NLX30_11865), alr (NLX30_25790), alr (NLX30_32650).
* D-Alanine <=> Pyruvate. D-Alanine + 2-Oxoglutarate <=> Pyruvate + D-Glutamate (R01148, EC 2.6.1.21). Catalysed by D-alanine transaminase: NLX30_16675.
* D-Alanine => D-Alanyl-D-alanine. ATP + 2 D-Alanine <=> ADP + Orthophosphate + D-Alanyl-D-alanine (R01150, EC 6.3.2.4). Catalysed by D-alanine-D-alanine ligase: NLX30_02665.
* D-Alanine <=> Pyruvate. D-Amino acid + Pyruvate <=> 2-Oxo acid + D-Alanine (R01344, EC 2.6.1.21). Catalysed by D-alanine transaminase: NLX30_16675.
* L-Aspartate <=> D-Aspartate (R00491, EC 5.1.1.13). Catalysed by aspartate racemase: NLX30_36150.
* L-Glutamine <=> D-Glutamine (R00579, EC 5.1.1.10). Catalysed by amino-acid racemase: NLX30_12520.
* D-Glutamine => D-Glutamate. D-Glutamine + H2O <=> D-Glutamate + Ammonia (R01579, EC 3.5.1.2). Catalysed by glutaminase: NLX30_26515.
* D-Glutamate => UDP-N-acetylmuramoyl-L-alanyl-D-glutamate. ATP + UDP-N-acetylmuramoyl-L-alanine + D-Glutamate <=> ADP + Orthophosphate + UDP-N-acetylmuramoyl-L-alanyl-D-glutamate (R02783, EC 6.3.2.9). Catalysed by UDP-N-acetylmuramoylalanine--D-glutamate ligase: murD (NLX30_02645).
* N-Acetyl-D-glutamate <=> N-Acetyl-L-glutamate (R13097, EC 5.1.1.25). Catalysed by L-Ala-D/L-Glu epimerase / N-acetyl-D-glutamate racemase: NLX30_06320.
* L-Glutamate <=> D-Glutamate (R00260, EC 5.1.1.3). Catalysed by glutamate racemase: murI (NLX30_12910).
* L-Serine <=> D-Serine (R00589, EC 5.1.1.10). Catalysed by amino-acid racemase: NLX30_12520.
* D-Serine <=> Pyruvate. D-Serine <=> Pyruvate + Ammonia (R00221, EC 4.3.1.18). Catalysed by D-serine dehydratase: NLX30_29850.
* L-Ornithine <=> D-Ornithine (R00672, EC 5.1.1.10). Catalysed by amino-acid racemase: NLX30_12520.
* D-Phenylalanine => Phenylpyruvate. D-Phenylalanine + H2O + Quinone <=> Phenylpyruvate + Ammonia + Hydroquinone (R01374, EC 1.4.5.1). Catalysed by D-amino-acid dehydrogenase: NLX30_01880, NLX30_05420.
* D-Phenylalanine <=> Phenylpyruvate. D-Phenylalanine + 2-Oxoglutarate <=> Phenylpyruvate + D-Glutamate (R01582, EC 2.6.1.21). Catalysed by D-alanine transaminase: NLX30_16675.
* L-Cysteine <=> D-Cysteine (R00903, EC 5.1.1.10). Catalysed by amino-acid racemase: NLX30_12520.
* L-Proline <=> D-Proline (R01255, EC 5.1.1.4). Catalysed by proline racemase: NLX30_31115.
* LL-2,6-Diaminoheptanedioate <=> meso-2,6-Diaminoheptanedioate (R02735, EC 5.1.1.7). Catalysed by diaminopimelate epimerase: dapF (NLX30_17660), dapF (NLX30_23395).
* meso-2,6-Diaminoheptanedioate => L-Lysine. meso-2,6-Diaminoheptanedioate <=> L-Lysine + CO2 (R00451, EC 4.1.1.20). Catalysed by diaminopimelate decarboxylase: lysA (NLX30_26970), NLX30_35915.
* L-Lysine <=> D-Lysine (R00460, EC 5.1.1.10). Catalysed by amino-acid racemase: NLX30_12520.
* D-Lysine => 6-Amino-2-oxohexanoate. D-Lysine + 2-Oxo acid <=> 6-Amino-2-oxohexanoate + D-Amino acid (R02851, EC 2.6.1.21). Catalysed by D-alanine transaminase: NLX30_16675.

Modules complete in this genome
* Hydroxyproline degradation, trans-4-hydroxy-L-proline => 2-oxoglutarate (M00948)
